Pathway: ATP-dependent chromatin remodeling - Aquarana catesbeiana (American bullfrog)
KEGG pathway acat03082
Organism: Aquarana catesbeiana (American bullfrog) (Eukaryotes > Animals > Amphibians > Anura)
Genes are placed on KEGG's reference pathway by orthology. The organism may not use every step.
Class: Genetic Information Processing > Chromosome

Genes:
- POLE3 (141108327): DNA polymerase epsilon subunit 3 [K02326; EC 2.7.7.7]
- RUVBL1 (141102864): RuvB-like protein 1 [K04499; EC 5.6.2.4]
- UCHL5 (141103317): ubiquitin carboxyl-terminal hydrolase L5 [K05610; EC 3.4.19.12]
- ACTG1 (141113637): actin, cytoplasmic 2 [K05692]
- ACTB (141146683): actin, cytoplasmic 1 [K05692]
- HDAC1 (141128214): histone deacetylase 1 [K06067; EC 3.5.1.98]
- HDAC2 (141140204): histone deacetylase 2 [K06067; EC 3.5.1.98]
- TRRAP (141101709): transformation/transcription domain-associated protein [K08874]
- YY1 (141117328): transcription factor YY [K09201]
- RBBP4 (141128204): histone-binding protein RBBP4 [K10752]
- KAT5 (141112417): histone acetyltransferase HTATIP [K11304; EC 2.3.1.48]
- BRD8 (141132238): bromodomain-containing protein 8 [K11321]
- EPC1 (141144312): enhancer of polycomb-like protein [K11322]
- EPC2 (141147107): enhancer of polycomb-like protein [K11322]
- DMAP1 (141103913): DNA methyltransferase 1-associated protein 1 [K11324]
- RUVBL2 (141110971): RuvB-like protein 2 [K11338; EC 5.6.2.3]
- MRGBP (141114045): MRG-binding protein [K11343]
- MBD2 (141131977): methyl-CpG-binding domain protein 2 [K11590]
- SMARCA4 (141133316): SWI/SNF-related matrix-associated actin-dependent regulator of chromatin subfamily A member 2/4 [K11647; EC 5.6.2.-]
- SMARCA2 (141147695): SWI/SNF-related matrix-associated actin-dependent regulator of chromatin subfamily A member 2/4 [K11647; EC 5.6.2.-]
- SMARCB1 (141141734): SWI/SNF-related matrix-associated actin-dependent regulator of chromatin subfamily B member 1 [K11648]
- SMARCC2 (141127481): SWI/SNF-related matrix-associated actin-dependent regulator of chromatin subfamily C [K11649]
- SMARCC1 (141145662): SWI/SNF-related matrix-associated actin-dependent regulator of chromatin subfamily C [K11649]
- SMARCD2 (141114137): SWI/SNF-related matrix-associated actin-dependent regulator of chromatin subfamily D [K11650]
- SMARCD1 (141127030): SWI/SNF-related matrix-associated actin-dependent regulator of chromatin subfamily D [K11650]
- SMARCD3 (141145721): SWI/SNF-related matrix-associated actin-dependent regulator of chromatin subfamily D [K11650]
- SMARCE1 (141114344): SWI/SNF-related matrix-associated actin-dependent regulator of chromatin subfamily E member 1 [K11651]
- ACTL6B (141133639): actin-like protein 6B [K11652]
- ARID1A (141128715): AT-rich interactive domain-containing protein 1 [K11653]
- ARID1B (141140569): AT-rich interactive domain-containing protein 1 [K11653]
- SMARCA5 (141112029): SWI/SNF-related matrix-associated actin-dependent regulator of chromatin subfamily A member 5 [K11654; EC 5.6.2.-]
- BAZ1A (141116742): bromodomain adjacent to zinc finger domain protein 1A [K11655]
- CHRAC1 (141145532): chromatin accessibility complex protein 1 [K11656]
- RSF1 (141126819): remodeling and spacing factor 1 [K11657]
- BAZ1B (141128929): bromodomain adjacent to zinc finger domain protein 1B [K11658]
- RBBP7 (141128106): histone-binding protein RBBP7 [K11659]
- MTA2 (141112449): metastasis-associated protein MTA [K11660]
- MTA1 (141117445): metastasis-associated protein MTA [K11660]
- ZNHIT1 (141133588): zinc finger HIT domain-containing protein 1 [K11663]
- INO80 (141117081): chromatin-remodeling ATPase INO80 [K11665; EC 5.6.2.-]
- INO80C (141144780): INO80 complex subunit C [K11667]
- INO80D (141146777): INO80 complex subunit D [K11668]
- NFRKB (141111215): nuclear factor related to kappa-B-binding protein [K11671]
- ACTR5 (141113370): actin-related protein 5 [K11672]
- ACTR8 (141103082): actin-related protein 8 [K11673]
- MCRS1 (141127505): microspherule protein 1 [K11674]
- SMARCA1 (141108132): SWI/SNF-related matrix-associated actin-dependent regulator of chromatin subfamily A member 1 [K11727; EC 5.6.2.-]
- PBRM1 (141103151): protein polybromo-1 [K11757]
- ARID2 (141132016): AT-rich interactive domain-containing protein 2 [K11765]
- DPF2 (141112290): zinc finger protein ubi-d4 [K13196]
- BAZ2A (141127448): bromodomain adjacent to zinc finger domain protein 2A [K15224]
- SS18L1 (141114065): protein SSXT [K15623]
- SS18 (141145124): protein SSXT [K15623]
- BRD9 (141144715): bromodomain-containing protein 9 [K22184]
- PHF10 (141140619): BRG1-associated factor 45A [K22197]
- DPF1 (141107623): zinc finger protein neuro-d4/cer-d4 [K22198]
- DPF3 (141117548): zinc finger protein neuro-d4/cer-d4 [K22198]
- GATAD2A (141103097): transcriptional repressor p66 [K23194]
- PHF6 (141108019): PHD finger protein 6 [K23310]
- BCL7B (141128927): B-cell CLL/lymphoma 7 protein [K25605]
- BCL7A (141140055): B-cell CLL/lymphoma 7 protein [K25605]
- BICRA (141107757): BRD4-interacting chromatin-remodeling complex-associated protein [K25612]
- CECR2 (141132760): cat eye syndrome critical region protein 2 [K25830]
- CDK2AP1 (141140259): cyclin-dependent kinase 2-associated protein 1 [K26454]
